Organism: Phaseolus vulgaris
Source: CommonbeanCyc enzyme list, placed on PMN pathways by enzyme name (computationally predicted pathway/genome database)

Steps:
1. salicylate + UDP-α-D-glucose => salicylate 2-O-β-D-glucoside + UDP + H+ (EC 2.4.1)
   enzyme: salicylate glucosyltransferase, encoded by Phvul.002G093300, Phvul.003G046900, Phvul.002G093400, Phvul.008G130100, Phvul.003G097200, Phvul.002G247700, Phvul.002G094950, Phvul.002G054100, Phvul.003G047000, Phvul.011G184600, Phvul.008G131100, Phvul.003G097400

Genes (12): Phvul.002G093300, Phvul.003G046900, Phvul.002G093400, Phvul.008G130100, Phvul.003G097200, Phvul.002G247700, Phvul.002G094950, Phvul.002G054100, Phvul.003G047000, Phvul.011G184600, Phvul.008G131100, Phvul.003G097400

Pathway name: salicylate glucosides biosynthesis IV

Identifier: PWY-6762
Synonyms: SA glucosides biosynthesis IV; salicylate 2-O-β-D-glucoside biosynthesis; salicylic acid glucosides biosynthesis IV; SAG-β-D-glucoside biosynthesis; salicylic acid 2-O-β-D-glucoside biosynthesis
Pathway class: Salicylate Biosynthesis
Evidence in the reference record: experimental
References: PMID 20177744, 18248508

Summary (from the reference record of this pathway):
General Background Salicylic acid (salicylate; SA) is an aromatic compound commonly found throughout the plant kingdom that is also found in some bacteria. In plants SA affects numerous biological and physiological processes, including plant defense (via the systematic acquired resistance system [PMID 15283665, 12873532]), allelopathy, flowering, and stomatal movement. Given its important signaling role, plants often chemically modify SA by attaching glycosyl, methyl, or other groups to SA to alters its activity, volatility, or other properties. In particular, salicylate 2-O-β-D-glucoside (SAG) is believed to be more water-soluble than SA, thus enabling it enter the vacuole more easily via an ABC transporter or a H+-antiporter [PMID 15032822, 15871031]. This process may serve to prevent plants from being over-exposed to active SA and/or may enable the storage of this important signaling compound [PMID 18248508]. Notably, in some species, enzymes that perform this glucosylation are up-regulated as levels of SA rise. About This Pathway A number of plant species have been shown to catalyze the formation of SAG, such as Nicotiana tabacum (tobacco) [PMID 15871031], Populus (poplar) species and hybrids, [PMID 20177744, 17599371], Brassica napus [PMID 19449088], and Oryza sativa (rice) [PMID 12228500]. SAG may be further modified to produce additional salicylate glucosides that differ between species. For example, 2,5-dihydroxybenzoate 2-O-β-D-glucoside is made by Arabidopsis thaliana col (see salicylate glucosides biosynthesis I) [PMID 18248508].
